Lyases: carbon-nitrogen lyases (EC 4.3) in the metabolic network rhea_HAEIN of Haemophilus influenzae (strain ATCC 51907 / DSM 11121 / KW20 / Rd)

- threonine ammonia-lyase: L-threonine <=> 2-oxobutanoate + NH4(+) [generic compartment 1]. Genes: HI_0738.1. EC 4.3.1.19
- 4-hydroxy-tetrahydrodipicolinate synthase: (2S,4S)-4-hydroxy-2,3,4,5-tetrahydrodipicolinate + H(+) + H2O <=> pyruvate + L-aspartate 4-semialdehyde [generic compartment 1]. Genes: HI_0255. EC 4.3.3.7
- argininosuccinate lyase: H(+) + fumarate + L-arginine <=> Argininosuccinic acid [generic compartment 1]. Genes: HI_0811. EC 4.3.2.1
- L-serine ammonia-lyase: pyruvate + NH4(+) <=> L-serine [generic compartment 1]. Genes: HI_0288. EC 4.3.1.17
- 7-carboxy-7-deazaguanine synthase: H(+) + 6-carboxy-5,6,7,8-tetrahydropterin <=> NH4(+) + 7-carboxy-7-carbaguanine [generic compartment 1]. Genes: HI_1189. EC 4.3.99.3
- imidazole glycerol-phosphate synthase: 5-amino-1-(5-phospho-beta-D-ribosyl)imidazole-4-carboxamide + D-erythro-1-(imidazol-4-yl)glycerol 3-phosphate + H(+) + L-glutamate <=> 5-[(5-phospho-1-deoxy-D-ribulos-1-ylimino)methylamino]-1-(5-phospho-beta-D-ribosyl)imidazole-4-carboxamide + L-glutamine [generic compartment 1]. Genes: HI_0472 or HI_0474. EC 4.3.2.10
- adenylosuccinate lyase: 5-amino-1-(5-phospho-beta-D-ribosyl)imidazole-4-carboxamide + fumarate <=> (2S)-2-[5-amino-1-(5-phospho-beta-D-ribosyl)imidazole-4-carboxamido]succinate [generic compartment 1]. Genes: HI_0639. EC 4.3.2.2
- adenylosuccinate lyase: N6-(1,2-Dicarboxyethyl)-AMP <=> AMP + 4 H(+) + fumarate [generic compartment 1]. Genes: HI_0639. EC 4.3.2.2
- pyridoxal 5'-phosphate synthase (glutamine hydrolyzing): aldehydo-D-ribose 5-phosphate + D-glyceraldehyde 3-phosphate + L-glutamine <=> pyridoxal 5'-phosphate + H(+) + L-glutamate + phosphate + 3 H2O [generic compartment 1]. Genes: HI_1648 or HI_1647. EC 4.3.3.6
- aspartate ammonia-lyase: L-aspartate <=> NH4(+) + fumarate [generic compartment 1]. Genes: HI_0534. EC 4.3.1.1
